Folate biosynthesis in Marinimicrobium C6131

Genome GCF_026153455.1 (Gammaproteobacteria); 5 of 9 orthologous groups present.

- FolB, Dihydroneopterin aldolase (COG1539; EC 4.1.2.25): OOT55_RS09500 (WP_265365644.1, 119 aa)
- FolK, 7,8-dihydro-6-hydroxymethylpterin-pyrophosphokinase (COG0801; EC 2.7.6.3): OOT55_RS09010 (WP_265368750.1, 166 aa), OOT55_RS09495 (WP_265365643.1, 172 aa)
- FolP, Dihydropteroate synthase (COG0294; EC 2.5.1.15): OOT55_RS00260 (WP_265367200.1, 288 aa)
- FolC, Folylpolyglutamate synthase/Dihydrofolate synthase (COG0285; EC 6.3.2.12;EC 6.3.2.17): OOT55_RS06120 (WP_265368244.1, 445 aa)
- FolA, Dihydrofolate reductase (COG0262; EC 1.5.1.3): OOT55_RS11555 (WP_265366022.1, 166 aa), OOT55_RS14360 (WP_265366537.1, 182 aa)
Not found in this genome: FolE (COG0302), FolE2 (COG1469), NIF3 (COG0327), PhoA (COG1785)
